Sulfate activation for sulfonation

Organism: Arabidopsis lyrata
Source: Plant Reactome R-ALY-1119529; GO: 3'-phosphoadenosine 5'-phosphosulfate biosynthetic process (GO:0050428)

Inferred computationally, by protein orthology, from the curated rice pathway; names of forms and residue numbers follow that pathway's proteins.

Part of: Inorganic nutrients metabolism

Steps:

Reaction 1: sulfate+ATP->diphosphate+adenosine 5'-phosphosulfate
Inputs: ATP + SO4(2-)
Outputs: APS + diphosphate
Compartment: plastid stroma
Catalysed by: sulfate adenylyltransferase, sulfate adenylyltransferase (ATP) activity (EC 2.7.7.4)
Where:
  SO4(2-) = sulfate
  APS = 5'-adenylyl sulfate(2-)
  sulfate adenylyltransferase = any of Homologues of sulfate adenylyltransferase (LOC_OS03G53230.1), Homologues of sulfate adenylyltransferase (LOC_OS04G02050.1)
  Homologues of sulfate adenylyltransferase (LOC_OS03G53230.1) = any of fgenesh2_kg.7__2871__AT4G14680.1, LOC9319450, LOC9299710
  Homologues of sulfate adenylyltransferase (LOC_OS04G02050.1) = any of fgenesh1_pg.C_scaffold_3001820, LOC9326421, fgenesh1_pg.C_scaffold_862000001

Genes (6): LOC9299710, LOC9319450, LOC9326421, fgenesh1_pg.C_scaffold_3001820, fgenesh1_pg.C_scaffold_862000001, fgenesh2_kg.7__2871__AT4G14680.1